A KEGG organism pathway
Organism: Sordaria macrospora (Eukaryotes > Fungi > Ascomycetes > Sordariomycetes)
Derived from the reference map by orthology, which does not show that the pathway is active here.

## Reaction sequence 1
1) beta-D-Glucose 6-phosphate => D-Glucono-1,5-lactone 6-phosphate. beta-D-Glucose 6-phosphate + NADP+ <=> D-Glucono-1,5-lactone 6-phosphate + NADPH + H+ (R02736, EC 1.1.1.363, 1.1.1.49). Catalysed by glucose-6-phosphate 1-dehydrogenase: SMAC_04606. Alternatively: beta-D-Glucose 6-phosphate + NAD+ <=> D-Glucono-1,5-lactone 6-phosphate + NADH + H+ (R10907, EC 1.1.1.363). Catalysed by glucose-6-phosphate 1-dehydrogenase: SMAC_04606.
2) D-Glucono-1,5-lactone 6-phosphate => 6-Phospho-D-gluconate. D-Glucono-1,5-lactone 6-phosphate + H2O <=> 6-Phospho-D-gluconate (R02035, EC 3.1.1.31). Catalysed by 6-phosphogluconolactonase: SMAC_00174.
3) 6-Phospho-D-gluconate => D-Ribulose 5-phosphate. 6-Phospho-D-gluconate + NADP+ <=> D-Ribulose 5-phosphate + CO2 + NADPH + H+ (R01528, EC 1.1.1.44). Catalysed by 6-phosphogluconate dehydrogenase: SMAC_01516, SMAC_02832. Alternatively: 6-Phospho-D-gluconate + NAD+ <=> D-Ribulose 5-phosphate + CO2 + NADH + H+ (R10221, EC 1.1.1.343). Catalysed by 6-phosphogluconate dehydrogenase: SMAC_01516, SMAC_02832.
4) D-Ribulose 5-phosphate <=> D-Xylulose 5-phosphate (R01529, EC 5.1.3.1). Catalysed by ribulose-phosphate 3-epimerase: SMAC_00452.
5) From the product of step 3: D-Ribulose 5-phosphate <=> D-Ribose 5-phosphate. D-Ribose 5-phosphate <=> D-Ribulose 5-phosphate (R01056, EC 5.3.1.6). Catalysed by ribose 5-phosphate isomerase B: SMAC_07349.
6) D-Ribose 5-phosphate + D-Xylulose 5-phosphate <=> Sedoheptulose 7-phosphate + D-Glyceraldehyde 3-phosphate. Sedoheptulose 7-phosphate + D-Glyceraldehyde 3-phosphate <=> D-Ribose 5-phosphate + D-Xylulose 5-phosphate (R01641, EC 2.2.1.1). Catalysed by transketolase: SMAC_04018.
7) Sedoheptulose 7-phosphate + D-Glyceraldehyde 3-phosphate <=> D-Erythrose 4-phosphate + D-Fructose 6-phosphate (R08575, EC 2.2.1.2). Catalysed by transaldolase: SMAC_05032.
8) D-Erythrose 4-phosphate + D-Xylulose 5-phosphate <=> D-Fructose 6-phosphate + D-Glyceraldehyde 3-phosphate. D-Fructose 6-phosphate + D-Glyceraldehyde 3-phosphate <=> D-Erythrose 4-phosphate + D-Xylulose 5-phosphate (R01067, EC 2.2.1.1). Catalysed by transketolase: SMAC_04018.
9) D-Fructose 6-phosphate <=> alpha-D-Glucose 6-phosphate. alpha-D-Glucose 6-phosphate <=> D-Fructose 6-phosphate (R13199, EC 5.3.1.9). Catalysed by glucose-6-phosphate isomerase: SMAC_00816.
10) alpha-D-Glucose 6-phosphate <=> beta-D-Glucose 6-phosphate (R02739, EC 5.3.1.9). Catalysed by glucose-6-phosphate isomerase: SMAC_00816.

## Reaction sequence 2 (genes listed for only part of it)
1) D-Ribulose 5-phosphate + Formaldehyde <=> D-arabino-Hex-3-ulose 6-phosphate. Reaction R05338. No gene is listed for this step.
2) D-arabino-Hex-3-ulose 6-phosphate <=> D-Fructose 6-phosphate. Reaction R05339. No gene is listed for this step.
3) D-Fructose 6-phosphate => D-Fructose 1,6-bisphosphate. ATP + D-Fructose 6-phosphate <=> ADP + D-Fructose 1,6-bisphosphate (R00756, EC 2.7.1.11). Catalysed by 6-phosphofructokinase 1: SMAC_01314.
4) D-Fructose 1,6-bisphosphate <=> D-Glyceraldehyde 3-phosphate. D-Fructose 1,6-bisphosphate <=> Glycerone phosphate + D-Glyceraldehyde 3-phosphate (R01068, EC 4.1.2.13). Catalysed by fructose-bisphosphate aldolase, class II: SMAC_08213, SMAC_07347.

## Further reactions
  D-Ribose 5-phosphate <=> 5-Phospho-alpha-D-ribose 1-diphosphate. ATP + D-Ribose 5-phosphate <=> AMP + 5-Phospho-alpha-D-ribose 1-diphosphate (R01049, EC 2.7.6.1). Catalysed by ribose-phosphate pyrophosphokinase: SMAC_01739, SMAC_03966, SMAC_00772, SMAC_02469.
  D-Xylulose 5-phosphate => D-Glyceraldehyde 3-phosphate. D-Xylulose 5-phosphate + Orthophosphate <=> Acetyl phosphate + D-Glyceraldehyde 3-phosphate + H2O (R01621, EC 4.1.2.9). Catalysed by xylulose-5-phosphate/fructose-6-phosphate phosphoketolase: SMAC_06396, SMAC_08757.
  D-Fructose 1,6-bisphosphate => D-Fructose 6-phosphate. D-Fructose 1,6-bisphosphate + H2O <=> D-Fructose 6-phosphate + Orthophosphate (R00762, EC 3.1.3.11). Catalysed by fructose-1,6-bisphosphatase I: SMAC_03433.
  alpha-D-Glucose 6-phosphate <=> beta-D-Fructose 6-phosphate (R02740, EC 5.3.1.9). Catalysed by glucose-6-phosphate isomerase: SMAC_00816.
  D-Gluconic acid => 6-Phospho-D-gluconate. ATP + D-Gluconic acid <=> ADP + 6-Phospho-D-gluconate (R01737, EC 2.7.1.12). Catalysed by gluconokinase: SMAC_07320, SMAC_04359.
  D-Glucono-1,5-lactone => D-Gluconic acid. D-Glucono-1,5-lactone + H2O <=> D-Gluconic acid (R01519, EC 3.1.1.17). Catalysed by gluconolactonase: SMAC_06848.
  D-Ribose <=> D-Ribose 5-phosphate. ATP + D-Ribose <=> ADP + D-Ribose 5-phosphate (R01051, EC 2.7.1.15). Catalysed by ribokinase: SMAC_01807.
  alpha-D-Ribose 1-phosphate <=> D-Ribose 5-phosphate (R01057, EC 5.4.2.2). Catalysed by phosphoglucomutase: SMAC_04221.
  Deoxyribose <=> 2-Deoxy-D-ribose 5-phosphate. 2-Deoxy-D-ribose 5-phosphate + ADP <=> Deoxyribose + ATP (R02750, EC 2.7.1.15). Catalysed by ribokinase: SMAC_01807.

This pathway is Pentose phosphate pathway - Sordaria macrospora.
KEGG pathway smp00030
Class: Metabolism > Carbohydrate metabolism

## Modules complete in this genome
  Pentose phosphate pathway (Pentose phosphate cycle) (M00004)
  PRPP biosynthesis, ribose-5P => PRPP (M00005)
  Pentose phosphate pathway, oxidative phase, glucose-6P => ribulose-5P (M00006)
  Pentose phosphate pathway, non-oxidative phase, fructose-6P => ribose-5P (M00007)
